RNA degradation - Actinacidiphila bryophytorum
KEGG pathway abry03018
Organism: Actinacidiphila bryophytorum (Prokaryotes > Bacteria > Actinomycetota > Actinacidiphila)
Genes are placed on KEGG's reference pathway by orthology. The organism may not use every step.
Class: Genetic Information Processing > Folding, sorting and degradation

The correct processing, quality control and turnover of cellular RNA molecules are critical to many aspects in the expression of genetic information. In eukaryotes, two major pathways of mRNA decay exist and both pathways are initiated by poly(A) shortening of the mRNA. In the 5' to 3' pathway, this is followed by decapping which then permits the 5' to 3' exonucleolytic degradation of transcripts. In the 3' to 5' pathway, the exosome, a large multisubunit complex, plays a key role. The exosome exists in archaeal cells, too. In bacteria, endoribonuclease E, a key enzyme involved in RNA decay and processing, organizes a protein complex called degradosome. RNase E or R interacts with the phosphate-dependent exoribonuclease polynucleotide phosphorylase, DEAD-box helicases, and additional factors in the RNA-degrading complex.

## Genes
- NYE86_06740: Rne/Rng family ribonuclease [K08300; EC 3.1.26.12]
- eno (NYE86_03650): phosphopyruvate hydratase [K01689; EC 4.2.1.11]
- eno (NYE86_04815): phosphopyruvate hydratase [K01689; EC 4.2.1.11]
- NYE86_26270: polyribonucleotide nucleotidyltransferase [K00962; EC 2.7.7.8]
- NYE86_25945: DEAD/DEAH box helicase [K03654; EC 5.6.2.4]
- rho (NYE86_12755): transcription termination factor Rho [K03628]
- NYE86_26235: ribonuclease J [K12574; EC 3.1.-.-]
- dnaK (NYE86_34105): molecular chaperone DnaK [K04043]
- groL (NYE86_03595): chaperonin GroEL [K04077; EC 5.6.1.7]
- groL (NYE86_31145): chaperonin GroEL [K04077; EC 5.6.1.7]
- NYE86_33545: RNA degradosome polyphosphate kinase [K00937; EC 2.7.4.1]
- ppk2 (NYE86_19410): polyphosphate kinase 2 [K22468; EC 2.7.4.34]
- NYE86_35935: CCA tRNA nucleotidyltransferase [K00970; EC 2.7.7.19]
